One subsystem of ecModel_batch_curated (Yeast-Species-GEMs, ec_Kluyveromyces_marxianus_GEM), a genome-scale metabolic model of Kluyveromyces marxianus: 374 reactions and 196 genes (part 1 of 2).

reaction | equation | compartment | EC | gene rule | PMID
2-oxo-4-methyl-3-carboxypentanoate decarboxylation | (2S)-2-isopropyl-3-oxosuccinate + H+ → 4-methyl-2-oxopentanoate + CO2 | cytoplasm | 2.6.1.42 | BAT2 | -
4-methyl-2-oxopentanoate decarboxylase | 4-methyl-2-oxopentanoate + H+ → 3-methylbutanal + CO2 | cytoplasm | 4.1.1.- | THI3 | -
aldehyde dehydrogenase (isoamyl alcohol, NADP) | 3-methylbutanal + H+ + NADPH → isoamylol + NADP(+) | cytoplasm | 1.1.1.2 | ADH7 or ADH6 | -
aldehyde dehydrogenase (acetaldehyde, NADP) | acetaldehyde + H2O + NADP(+) → acetate + 2 H+ + NADPH | cytoplasm | 1.2.1.4 | ALD6 | -
acetyl-CoA synthetase (No1) | acetate + ATP + CoA + 2.9551e-08 prot_W0T8F1 → acetyl-CoA + AMP + diphosphate | cytoplasm | - | ACS1 | -
acetyl-CoA C-acetyltransferase | 2 acetyl-CoA → acetoacetyl-CoA + CoA | cytoplasm | 2.3.1.9 | ERG10 | -
acetyl-CoA C-acetyltransferase (reversible) | acetoacetyl-CoA + CoA → 2 acetyl-CoA | cytoplasm | 2.3.1.9 | ERG10 | -
homoserine O-trans-acetylase | acetyl-CoA + L-homoserine → CoA + O-acetyl-L-homoserine | cytoplasm | 2.3.1.31 | MET2 | -
cystathionine gamma-synthase | L-cysteine + O-acetyl-L-homoserine → acetate + H+ + L-cystathionine | cytoplasm | 2.5.1.48 | STR2 | -
cystathionine g-lyase | H2O + L-cystathionine → 2-oxobutanoate + ammonium + L-cysteine | cytoplasm | 4.4.1.1 | CYS3 | -
O-succinylhomoserine lyase (L-cysteine) | L-cysteine + O-succinyl-L-homoserine → H+ + L-cystathionine + succinate | cytoplasm | 4.4.1.1 | YLL058W or YML082W or CYS3 | -
O-succinylhomoserine lyase (L-cysteine) (reversible) | H+ + L-cystathionine + succinate → L-cysteine + O-succinyl-L-homoserine | cytoplasm | 4.4.1.1 | YLL058W or YML082W or CYS3 | -
O-acetylhomoserine (thiol)-lyase | methanethiol + O-acetyl-L-homoserine → acetate + H+ + L-methionine | cytoplasm | 2.5.1.47, 2.5.1.49 | MET17 | -
O-acetylhomoserine (thiol)-lyase | hydrogen sulfide + O-acetyl-L-homoserine → acetate + H+ + L-homocysteine | cytoplasm | 2.5.1.47, 2.5.1.49 | MET17 | -
cystathionine beta-synthase (No1) | L-homocysteine + L-serine + 1.292e-05 prot_W0T7F7 → H2O + L-cystathionine | cytoplasm | - | CYS4 | -
hydroxymethylglutaryl CoA synthase (No1) | acetoacetyl-CoA + acetyl-CoA + H2O + 8.33334e-06 prot_W0TFZ8 → 3-hydroxy-3-methylglutaryl-CoA + CoA + H+ | cytoplasm | - | ERG13 | -
hydroxymethylglutaryl CoA reductase (No1) | 3-hydroxy-3-methylglutaryl-CoA + 2 H+ + 2 NADPH + 1.15741e-05 prot_W0TEE1 → (R)-mevalonate + CoA + 2 NADP(+) | cytoplasm | - | HMG1 | -
mevalonate kinase (atp) (No1) | (R)-mevalonate + ATP + 1.2684e-05 prot_W0T9Z2 → (R)-5-phosphomevalonic acid + ADP + H+ | cytoplasm | - | ERG12 | -
phosphomevalonate kinase (No1) | (R)-5-phosphomevalonic acid + ATP + 8.1699e-05 prot_W0T3G4 → (R)-5-diphosphomevalonic acid + ADP | cytoplasm | - | ERG8 | -
mevalonate pyrophoshate decarboxylase (No1) | (R)-5-diphosphomevalonic acid + ATP + 5.6689e-05 prot_W0T9D3 → ADP + CO2 + isopentenyl diphosphate + phosphate | cytoplasm | - | MVD1 | -
dimethylallyltranstransferase | isopentenyl diphosphate + prenyl diphosphate(3-) → diphosphate + geranyl diphosphate | cytoplasm | 2.5.1.1, 2.5.1.10 | ERG20 | -
geranyltranstransferase | geranyl diphosphate + isopentenyl diphosphate → farnesyl diphosphate + diphosphate | cytoplasm | 2.5.1.1, 2.5.1.10 | ERG20 | -
farnesyltranstransferase | farnesyl diphosphate + isopentenyl diphosphate → geranylgeranyl diphosphate + diphosphate | cytoplasm | 2.5.1.-, 2.5.1.1, 2.5.1.10, 2.5.1.29 | BTS1 | -
squalene synthase | 2 farnesyl diphosphate + H+ + NADPH → 2 diphosphate + NADP(+) + squalene | cytoplasm | 2.5.1.21 | ERG9 | -
aldehyde dehydrogenase (indole-3-acetaldehyde, NADP) | H2O + indol-3-ylacetaldehyde + NADP(+) → 2 H+ + indole-3-acetate + NADPH | cytoplasm | 1.2.1.4 | ALD6 | -
C-3 sterol dehydrogenase | NADP(+) + zymosterol intermediate 1c → CO2 + H+ + NADPH + zymosterol intermediate 2 | cytoplasm | 1.1.1.170 | ERG26 | -
isocitrate dehydrogenase (NADP) | isocitrate + NADP(+) → 2-oxoglutarate + CO2 + NADPH | cytoplasm | 1.1.1.42 | IDP2 | -
glutamate synthase (NADH2) | 2-oxoglutarate + H+ + L-glutamine + NADH → 2 L-glutamate + NAD | cytoplasm | 1.4.1.14 | GLT1 | -
2-aminoadipate transaminase | 2-oxoadipic acid + L-glutamate → 2-oxoglutarate + L-2-aminoadipate | cytoplasm | 2.6.1.39, 2.6.1.57, 2.6.1.7 | YER152C or ARO8 or BNA3 | -
isoleucine transaminase | 2-oxoglutarate + L-isoleucine → (S)-3-methyl-2-oxopentanoate + L-glutamate | cytoplasm | 2.6.1.42 | BAT2 | -
3-methyl-2-oxopentanoate decarboxylase | (S)-3-methyl-2-oxopentanoate + H+ → 2-methylbutanal + CO2 | cytoplasm | 4.1.1.-, 4.1.1.1, 4.1.1.43, 4.1.1.74 | THI3 or PDC6 or PDC1 or PDC5 | -
aldehyde dehydrogenase (2-methylbutanol, NADP) | 2-methylbutanal + H+ + NADPH → 2-methylbutanol + NADP(+) | cytoplasm | 1.1.1.-, 1.1.1.2 | ADH7 or YPR1 or ADH6 | -
glucose 6-phosphate dehydrogenase (No1) | D-glucose 6-phosphate + NADP(+) + 3.3467e-06 prot_W0TCY6 → 6-O-phosphono-D-glucono-1,5-lactone + H+ + NADPH | cytoplasm | - | ZWF1 | -
6-phosphogluconolactonase | 6-O-phosphono-D-glucono-1,5-lactone + H2O → 6-phospho-D-gluconate + H+ | cytoplasm | 3.1.1.31 | SOL4 or SOL3 | -
phosphogluconate dehydrogenase (No1) | 6-phospho-D-gluconate + NADP(+) + 3.8052e-06 prot_W0T3V9 → CO2 + D-ribulose 5-phosphate + NADPH | cytoplasm | - | GND2 | -
ribose-5-phosphate isomerase | D-ribulose 5-phosphate → ribose-5-phosphate | cytoplasm | 5.3.1.6 | RKI1 | -
phosphoribosylpyrophosphate synthetase | ATP + ribose-5-phosphate → AMP + H+ + PRPP | cytoplasm | 2.7.6.1 | (PRS1 and PRS2) or (PRS1 and PRS3) or (PRS1 and PRS4) or (PRS2 and PRS5) or (PRS4 and PRS5) | -
anthranilate phosphoribosyltransferase | anthranilate + PRPP → diphosphate + N-(5-phospho-beta-D-ribosyl)anthranilate | cytoplasm | 2.4.2.18 | TRP4 | -
phosphoribosylanthranilate isomerase | N-(5-phospho-beta-D-ribosyl)anthranilate → 1-(2-carboxyphenylamino)-1-deoxy-D-ribulose 5-phosphate | cytoplasm | 5.3.1.24 | TRP1 | -
indole-3-glycerol-phosphate synthase | 1-(2-carboxyphenylamino)-1-deoxy-D-ribulose 5-phosphate + H+ → 1-C-(indol-3-yl)glycerol 3-phosphate + CO2 + H2O | cytoplasm | 4.1.1.48, 4.1.3.27 | TRP3 | -
tryptophan synthase (indoleglycerol phosphate) (No1) | 1-C-(indol-3-yl)glycerol 3-phosphate + L-serine + 0.012456 prot_W0T8T6 → glyceraldehyde 3-phosphate + H2O + L-tryptophan | cytoplasm | - | TRP5 | -
glyceraldehyde-3-phosphate dehydrogenase (No1) | glyceraldehyde 3-phosphate + NAD + phosphate + 9.5785e-06 prot_W0TG93 → 1,3-bisphospho-D-glycerate + H+ + NADH | cytoplasm | - | - | -
diphosphoglyceromutase (No1) | 1,3-bisphospho-D-glycerate + 5.2411e-07 prot_W0T6W1 → 2,3-bisphospho-D-glyceric acid + H+ | cytoplasm | - | GPM1 | -
diphosphoglyceromutase (reversible) (No1) | 2,3-bisphospho-D-glyceric acid + H+ + 5.2411e-07 prot_W0T6W1 → 1,3-bisphospho-D-glycerate | cytoplasm | - | GPM1 | -
phosphoglycerate kinase (No1) | 1,3-bisphospho-D-glycerate + ADP + 2.8842e-07 prot_W0T3H5 → 3-phosphonato-D-glycerate(3-) + ATP | cytoplasm | - | PGK1 | -
phosphoglycerate dehydrogenase (No1) | 3-phosphonato-D-glycerate(3-) + NAD + 8.9318e-07 prot_W0T830 → 3-phospho-hydroxypyruvate + H+ + NADH | cytoplasm | - | SER33 | -
phosphoserine transaminase | 3-phospho-hydroxypyruvate + L-glutamate → 2-oxoglutarate + 3-phospho-serine | cytoplasm | 2.6.1.52 | SER1 | -
L-erythro-4-hydroxyglutamate:2-oxoglutarate aminotransferase | 2-oxoglutarate + erythro-4-hydroxy-L-glutamic acid → 4-hydroxy-2-oxoglutarate + L-glutamate | cytoplasm | 2.6.1.1 | AAT2 | -
glutamate 5-kinase | ATP + L-glutamate → ADP + L-gamma-glutamyl phosphate | cytoplasm | 2.7.2.11 | PRO1 | -
glutamate-5-semialdehyde dehydrogenase | H+ + L-gamma-glutamyl phosphate + NADPH → L-glutamic 5-semialdehyde + NADP(+) + phosphate | cytoplasm | 1.2.1.41 | PRO2 | -
prephenate dehydrogenase (NADP) (No1) | NADP(+) + prephenate + 1.0562e-05 prot_W0T6M2 → 3-(4-hydroxyphenyl)pyruvate + CO2 + NADPH | cytoplasm | - | TYR1 | -
tyrosine transaminase | 3-(4-hydroxyphenyl)pyruvate + L-glutamate → 2-oxoglutarate + L-tyrosine | cytoplasm | 2.6.1.39, 2.6.1.57 | ARO8 | -
leucine transaminase | 2-oxoglutarate + L-leucine → 4-methyl-2-oxopentanoate + L-glutamate | cytoplasm | 2.6.1.42 | BAT2 | -
leucine transaminase (reversible) | 4-methyl-2-oxopentanoate + L-glutamate → 2-oxoglutarate + L-leucine | cytoplasm | 2.6.1.42 | BAT2 | -
phenylalanine transaminase | 2-oxoglutarate + L-phenylalanine → keto-phenylpyruvate + L-glutamate | cytoplasm | 2.6.1.39, 2.6.1.57 | ARO8 | -
tryptophan transaminase | keto-phenylpyruvate + L-tryptophan → indole-3-pyruvate + L-phenylalanine | cytoplasm | 2.6.1.57, 2.6.1.7 | ARO9 | -
indole-3-pyruvate decarboxylase | H+ + indole-3-pyruvate → CO2 + indol-3-ylacetaldehyde | cytoplasm | 4.1.1.-, 4.1.1.1, 4.1.1.43, 4.1.1.74 | PDC6 or PDC1 or PDC5 | -
aldehyde dehydrogenase (tryptophol, NAD) (No1) | H+ + indol-3-ylacetaldehyde + NADH + 8.0515e-06 prot_W0TFU0 → NAD + tryptophol | cytoplasm | - | SFA1 | -
phenylalanine transaminase | L-phenylalanine + pyruvate → keto-phenylpyruvate + L-alanine | cytoplasm | 2.6.1.57, 2.6.1.7 | ARO9 | -
phenylalanine transaminase (reversible) | keto-phenylpyruvate + L-glutamate → 2-oxoglutarate + L-phenylalanine | cytoplasm | 2.6.1.39, 2.6.1.57 | ARO8 | -
tryptophan transaminase | 2-oxoglutarate + L-tryptophan → indole-3-pyruvate + L-glutamate | cytoplasm | 2.6.1.39, 2.6.1.57 | ARO8 | -
histidinol-phosphate transaminase | 3-(imidazol-4-yl)-2-oxopropyl dihydrogen phosphate + L-glutamate → 2-oxoglutarate + L-histidinol phosphate | cytoplasm | 2.6.1.9 | HIS5 | -
valine transaminase | 2-oxoglutarate + L-valine → 3-methyl-2-oxobutanoate + L-glutamate | cytoplasm | 2.6.1.42 | BAT2 | -
3-methyl-2-oxobutanoate decarboxylase | 3-methyl-2-oxobutanoate + H+ → CO2 + isobutyraldehyde | cytoplasm | 4.1.1.-, 4.1.1.1, 4.1.1.43, 4.1.1.74 | PDC6 or PDC1 or PDC5 | -
aldehyde dehydrogenase (isobutyl alcohol, NADP) | H+ + isobutyraldehyde + NADPH → isobutanol + NADP(+) | cytoplasm | 1.1.1.2 | ADH7 or ADH6 | -
aldehyde dehydrogenase (isobutyl alcohol, NAD) (No1) | H+ + isobutyraldehyde + NADH + 8.0515e-06 prot_W0TFU0 → isobutanol + NAD | cytoplasm | - | SFA1 | -
valine transaminase (reversible) | 3-methyl-2-oxobutanoate + L-glutamate → 2-oxoglutarate + L-valine | cytoplasm | 2.6.1.42 | BAT2 | -
2-aminoadipate transaminase (reversible) | 2-oxoglutarate + L-2-aminoadipate → 2-oxoadipic acid + L-glutamate | cytoplasm | 2.6.1.39, 2.6.1.57, 2.6.1.7 | YER152C or ARO8 or BNA3 | -
saccharopine dehydrogenase (NADP, L-glutamate forming) | H+ + L-allysine + L-glutamate + NADPH → H2O + L-saccharopine + NADP(+) | cytoplasm | 1.5.1.10 | LYS9 | -
saccharopine dehydrogenase (NAD, L-lysine forming) (No1) | H2O + L-saccharopine + NAD + 1.4775e-05 prot_W0T9U4 → 2-oxoglutarate + H+ + L-lysine + NADH | cytoplasm | - | LYS1 | -
isocitrate dehydrogenase (NADP) (reversible) | 2-oxoglutarate + CO2 + NADPH → isocitrate + NADP(+) | cytoplasm | 1.1.1.42 | IDP2 | -
cis-aconitate(3-) to isocitrate (reversible) | isocitrate → cis-aconitate + H2O | cytoplasm | 4.2.1.3 | ACO1 | -
cis-aconitate(3-) to isocitrate | cis-aconitate + H2O → isocitrate | cytoplasm | 4.2.1.3 | ACO1 | -
citrate to cis-aconitate(3-), cytoplasmic (reversible) | cis-aconitate + H2O → citrate | cytoplasm | 4.2.1.3 | ACO1 | -
citrate to cis-aconitate(3-), cytoplasmic | citrate → cis-aconitate + H2O | cytoplasm | 4.2.1.3 | ACO1 | -
tyrosine transaminase (reversible) | 2-oxoglutarate + L-tyrosine → 3-(4-hydroxyphenyl)pyruvate + L-glutamate | cytoplasm | 2.6.1.39, 2.6.1.57 | ARO8 | -
tyrosine transaminase | 3-(4-hydroxyphenyl)pyruvate + L-alanine → L-tyrosine + pyruvate | cytoplasm | 2.6.1.57, 2.6.1.7 | ARO9 | -
tyrosine transaminase (reversible) | L-tyrosine + pyruvate → 3-(4-hydroxyphenyl)pyruvate + L-alanine | cytoplasm | 2.6.1.57, 2.6.1.7 | ARO9 | -
alanine glyoxylate aminotransferase | glyoxylate + L-alanine → L-glycine + pyruvate | cytoplasm | 2.6.1.44 | AGX1 | -
phosphoribosylglycinamidine synthetase | 5-phosphoribosylamine + ATP + L-glycine → 5-phospho-ribosyl-glycineamide + ADP + H+ + phosphate | cytoplasm | 6.3.3.1, 6.3.4.13 | ADE5,7 | -
glycinamide ribotide transformylase | 10-formyl-THF + 5-phospho-ribosyl-glycineamide → 5'-phosphoribosyl-N-formylglycineamide + H+ + THF | cytoplasm | 2.1.2.2 | ADE8 | -
5'-phosphoribosylformyl glycinamidine synthetase | 5'-phosphoribosyl-N-formylglycineamide + ATP + H2O + L-glutamine → 5'-phosphoribosyl-N-formylglycineamidine + ADP + H+ + L-glutamate + phosphate | cytoplasm | 6.3.5.3 | ADE6 | -
phopshoribosylaminoimidazole synthetase | 5'-phosphoribosyl-N-formylglycineamidine + ATP → 5'-phosphoribosyl-5-aminoimidazole + ADP + 2 H+ + phosphate | cytoplasm | 6.3.3.1, 6.3.4.13 | ADE5,7 | -
isoleucine transaminase (reversible) | (S)-3-methyl-2-oxopentanoate + L-glutamate → 2-oxoglutarate + L-isoleucine | cytoplasm | 2.6.1.42 | BAT2 | -
aspartate transaminase (arm) | 2-oxoglutarate + L-aspartate → pmet_r_0216 | cytoplasm | - | AAT2 or AAT1 | -
aspartate transaminase (No1) | pmet_r_0216 + 8.6266e-07 prot_W0T8Z5 → L-glutamate + oxaloacetate | cytoplasm | - | AAT2 | -
aspartate transaminase (reversible) (arm) | L-glutamate + oxaloacetate → pmet_r_0216_REV | cytoplasm | - | AAT2 or AAT1 | -
aspartate transaminase (reversible) (No1) | 4.8393e-07 prot_W0T8Z5 + pmet_r_0216_REV → 2-oxoglutarate + L-aspartate | cytoplasm | - | AAT2 | -
ornithine transaminase (No1) | 2-oxoglutarate + ornithine + 1.4065e-07 prot_W0TDF9 → L-glutamate + L-glutamic 5-semialdehyde | cytoplasm | - | CAR2 | -
argininosuccinate synthase | ATP + L-aspartate + L-citrulline → (N(omega)-L-arginino)succinic acid + AMP + diphosphate + H+ | cytoplasm | 6.3.4.5 | ARG1 | -
argininosuccinate lyase | (N(omega)-L-arginino)succinic acid → fumarate + L-arginine | cytoplasm | 4.3.2.1 | ARG4 | -
fumarase, cytoplasmic | fumarate + H2O → (S)-malate | cytoplasm | 4.2.1.2 | FUM1 | -
malate dehydrogenase, cytoplasmic | (S)-malate + NAD → H+ + NADH + oxaloacetate | cytoplasm | 1.1.1.37 | MDH2 | -
phosphoenolpyruvate carboxykinase | ATP + oxaloacetate → ADP + CO2 + phosphoenolpyruvate | cytoplasm | 4.1.1.49 | PCK1 | -
enolase (reversible) | H2O + phosphoenolpyruvate → 2-phospho-D-glyceric acid | cytoplasm | 4.2.1.11 | ERR2 or ENO1 or ENO2 or ERR3 or ERR1 | -
enolase | 2-phospho-D-glyceric acid → H2O + phosphoenolpyruvate | cytoplasm | 4.2.1.11 | ERR2 or ENO1 or ENO2 or ERR3 or ERR1 | -
3-deoxy-D-arabino-heptulosonate 7-phosphate synthetase (No1) | D-erythrose 4-phosphate + H2O + phosphoenolpyruvate + 2.2769e-06 prot_W0TBD2 → 7-phospho-2-dehydro-3-deoxy-D-arabino-heptonic acid + phosphate | cytoplasm | - | ARO3 | -
3-dehydroquinate synthase (No1) | 7-phospho-2-dehydro-3-deoxy-D-arabino-heptonic acid + 8.9606e-07 prot_W0T9T0 → 3-dehydroquinate + phosphate | cytoplasm | - | ARO1 | -
3-dehydroquinate dehydratase (No1) | 3-dehydroquinate + 8.9606e-07 prot_W0T9T0 → 3-dehydroshikimate + H2O | cytoplasm | - | ARO1 | -
shikimate dehydrogenase (No1) | 3-dehydroshikimate + H+ + NADPH + 2.898e-06 prot_W0T9T0 → NADP(+) + shikimate | cytoplasm | - | ARO1 | -
shikimate kinase (No1) | ATP + shikimate + 4.6296e-06 prot_W0T9T0 → 3-phosphoshikimic acid + ADP + H+ | cytoplasm | - | ARO1 | -
3-phosphoshikimate 1-carboxyvinyltransferase (No1) | 3-phosphoshikimic acid + phosphoenolpyruvate + 8.2672e-06 prot_W0T9T0 → 5-O-(1-carboxyvinyl)-3-phosphoshikimic acid + phosphate | cytoplasm | - | ARO1 | -
chorismate synthase (No1) | 5-O-(1-carboxyvinyl)-3-phosphoshikimic acid + 0.00031928 prot_W0TGD1 → chorismate + phosphate | cytoplasm | - | ARO2 | -
anthranilate synthase | chorismate + L-glutamine → anthranilate + H+ + L-glutamate + pyruvate | cytoplasm | 4.1.3.27 | TRP2 and TRP3 | -
pyruvate decarboxylase | H+ + pyruvate → acetaldehyde + CO2 | cytoplasm | 4.1.1.-, 4.1.1.1, 4.1.1.43, 4.1.1.74 | PDC6 or PDC1 or PDC5 | -
acetaldehyde condensation | 2 acetaldehyde → (R)-acetoin | cytoplasm | 4.1.1.-, 4.1.1.1, 4.1.1.43, 4.1.1.74 | PDC6 or PDC1 or PDC5 | -
pyruvate decarboxylase (acetoin-forming) | acetaldehyde + H+ + pyruvate → (R)-acetoin + CO2 | cytoplasm | 4.1.1.-, 4.1.1.1, 4.1.1.43, 4.1.1.74 | PDC6 or PDC1 or PDC5 | -
alcohol dehydrogenase, (acetaldehyde to ethanol) | acetaldehyde + H+ + NADH → ethanol + NAD | cytoplasm | 1.1.1.1 | ADH5 or ADH1 | -
alcohol dehydrogenase (ethanol to acetaldehyde) | ethanol + NAD → acetaldehyde + H+ + NADH | cytoplasm | 1.1.1.1 | ADH2 | -
chorismate mutase (No1) | chorismate + 7.6947e-07 prot_W0THU4 → prephenate | cytoplasm | - | ARO7 | -
prephenate dehydratase | H+ + prephenate → CO2 + H2O + keto-phenylpyruvate | cytoplasm | 4.2.1.51 | PHA2 | -
phenylalanine transaminase (reversible) | keto-phenylpyruvate + L-alanine → L-phenylalanine + pyruvate | cytoplasm | 2.6.1.57, 2.6.1.7 | ARO9 | -
pyruvate kinase (No1) | ADP + H+ + phosphoenolpyruvate + 1.1973e-06 prot_W0TDT2 → ATP + pyruvate | cytoplasm | - | PYK2 | -
phosphoglycerate mutase (reversible) (arm) | 2-phospho-D-glyceric acid → pmet_r_0893_REV | cytoplasm | - | YOR283W or GPM1 | -
phosphoglycerate mutase (reversible) (No1) | 5.2411e-07 prot_W0T550 + pmet_r_0893_REV → 3-phosphonato-D-glycerate(3-) | cytoplasm | - | YOR283W | -
phosphoglycerate mutase (arm) | 3-phosphonato-D-glycerate(3-) → pmet_r_0893 | cytoplasm | - | YOR283W or GPM1 | -
phosphoglycerate mutase (No1) | pmet_r_0893 + 5.2411e-07 prot_W0T550 → 2-phospho-D-glyceric acid | cytoplasm | - | YOR283W | -
phosphoglycerate mutase (No2) | 5.2411e-07 prot_W0T6W1 + pmet_r_0893 → 2-phospho-D-glyceric acid | cytoplasm | - | GPM1 | -
phosphoglycerate kinase (reversible) (No1) | 3-phosphonato-D-glycerate(3-) + ATP + 7.8468e-07 prot_W0T3H5 → 1,3-bisphospho-D-glycerate + ADP | cytoplasm | - | PGK1 | -
glyceraldehyde-3-phosphate dehydrogenase (reversible) (No1) | 1,3-bisphospho-D-glycerate + H+ + NADH + 3.7742e-06 prot_W0TG93 → glyceraldehyde 3-phosphate + NAD + phosphate | cytoplasm | - | - | -
transaldolase (No1) | glyceraldehyde 3-phosphate + sedoheptulose 7-phosphate + 2.1368e-05 prot_W0TCV6 → D-erythrose 4-phosphate + D-fructose 6-phosphate | cytoplasm | - | TAL1 | -
transketolase 2 (No1) | D-erythrose 4-phosphate + D-xylulose 5-phosphate + 2.851e-06 prot_W0THR5 → D-fructose 6-phosphate + glyceraldehyde 3-phosphate | cytoplasm | - | TKL2 | -
glutamine-fructose-6-phosphate transaminase | D-fructose 6-phosphate + L-glutamine → alpha-D-glucosamine 6-phosphate + L-glutamate | cytoplasm | 2.6.1.16 | GFA1 | -
phosphoglucosamine mutase (reversible) (No1) | alpha-D-glucosamine 6-phosphate + 9.4482e-05 prot_W0TFE1 → alpha-D-glucosamine 1-phosphate | cytoplasm | - | PCM1 | -
phosphoglucosamine mutase (No1) | alpha-D-glucosamine 1-phosphate + 9.4482e-05 prot_W0TFE1 → alpha-D-glucosamine 6-phosphate | cytoplasm | - | PCM1 | -
phosphofructokinase (No1) | ATP + D-fructose 6-phosphate + 7.7809e-07 prot_W0T4J4 → ADP + D-fructose 1,6-bisphosphate + H+ | cytoplasm | - | PFK1 | -
fructose-bisphosphatase | D-fructose 1,6-bisphosphate + H2O → D-fructose 6-phosphate + phosphate | cytoplasm | 3.1.3.11 | FBP1 | -
glucose-6-phosphate isomerase (reversible) (No1) | D-fructose 6-phosphate + 4.2735e-07 prot_W0T4R5 → D-glucose 6-phosphate | cytoplasm | - | PGI1 | -
myo-inositol-1-phosphate synthase | D-glucose 6-phosphate → 1D-myo-inositol 1-phosphate | cytoplasm | 5.5.1.4 | INO1 | -
phosphoglucomutase | D-glucose 6-phosphate → D-glucose 1-phosphate | cytoplasm | 5.4.2.2 | PGM2 or PGM1 | -
phosphoglucomutase (reversible) | D-glucose 1-phosphate → D-glucose 6-phosphate | cytoplasm | 5.4.2.2 | PGM2 or PGM1 | -
glucose-6-phosphate isomerase (No1) | D-glucose 6-phosphate + 2.7778e-07 prot_W0T4R5 → D-fructose 6-phosphate | cytoplasm | - | PGI1 | -
mannose-6-phosphate isomerase (reversible) (No1) | D-fructose 6-phosphate + 1.9701e-06 prot_W0TDA2 → D-mannose 6-phosphate | cytoplasm | - | PMI40 | -
mannose-6-phosphate isomerase (No1) | D-mannose 6-phosphate + 1.3889e-05 prot_W0TDA2 → D-fructose 6-phosphate | cytoplasm | - | PMI40 | -
transaldolase (reversible) (No1) | D-erythrose 4-phosphate + D-fructose 6-phosphate + 1.213e-05 prot_W0TCV6 → glyceraldehyde 3-phosphate + sedoheptulose 7-phosphate | cytoplasm | - | TAL1 | -
fructose-bisphosphate aldolase (reversible) (No1) | dihydroxyacetone phosphate + glyceraldehyde 3-phosphate + 0.13889 prot_W0T9W3 → D-fructose 1,6-bisphosphate | cytoplasm | - | FBA1 | -
fructose-bisphosphate aldolase (No1) | D-fructose 1,6-bisphosphate + 6.0386e-06 prot_W0T9W3 → dihydroxyacetone phosphate + glyceraldehyde 3-phosphate | cytoplasm | - | FBA1 | -
triose-phosphate isomerase (No1) | dihydroxyacetone phosphate + 5.5556e-07 prot_W0TDE9 → glyceraldehyde 3-phosphate | cytoplasm | - | TPI1 | -
transketolase 1 (reversible) (No1) | glyceraldehyde 3-phosphate + sedoheptulose 7-phosphate + 2.851e-06 prot_W0THR5 → D-xylulose 5-phosphate + ribose-5-phosphate | cytoplasm | - | TKL2 | -
transketolase 1 (No1) | D-xylulose 5-phosphate + ribose-5-phosphate + 2.851e-06 prot_W0THR5 → glyceraldehyde 3-phosphate + sedoheptulose 7-phosphate | cytoplasm | - | TKL2 | -
transketolase 2 (reversible) (No1) | D-fructose 6-phosphate + glyceraldehyde 3-phosphate + 2.851e-06 prot_W0THR5 → D-erythrose 4-phosphate + D-xylulose 5-phosphate | cytoplasm | - | TKL2 | -
sedoheptulose 1,7-bisphosphate D-glyceraldehyde-3-phosphate-lyase (reversible) (No1) | D-erythrose 4-phosphate + dihydroxyacetone phosphate + 0.13889 prot_W0T9W3 → sedoheptulose 1,7-bisphosphate | cytoplasm | - | FBA1 | -
sedoheptulose bisphosphatase | sedoheptulose 1,7-bisphosphate → phosphate + sedoheptulose 7-phosphate | cytoplasm | 3.1.3.37 | SHB17 | -
phosphofructokinase (s7p) (No1) | ATP + sedoheptulose 7-phosphate + 7.7809e-07 prot_W0T4J4 → ADP + H+ + sedoheptulose 1,7-bisphosphate | cytoplasm | - | PFK1 | -
sedoheptulose 1,7-bisphosphate D-glyceraldehyde-3-phosphate-lyase (No1) | sedoheptulose 1,7-bisphosphate + 0.092593 prot_W0T9W3 → D-erythrose 4-phosphate + dihydroxyacetone phosphate | cytoplasm | - | FBA1 | -
D-fructose 1-phosphate D-glyceraldehyde-3-phosphate-lyase (reversible) (No1) | D-glyceraldehyde + dihydroxyacetone phosphate + 0.13889 prot_W0T9W3 → D-fructose 1-phosphate | cytoplasm | - | FBA1 | -
D-fructose 1-phosphate D-glyceraldehyde-3-phosphate-lyase (No1) | D-fructose 1-phosphate + 4.5687e-05 prot_W0T9W3 → D-glyceraldehyde + dihydroxyacetone phosphate | cytoplasm | - | FBA1 | -
ribulose 5-phosphate 3-epimerase (reversible) (No1) | D-xylulose 5-phosphate + 2.1368e-07 prot_W0TD99 → D-ribulose 5-phosphate | cytoplasm | - | RPE1 | -
ribulose 5-phosphate 3-epimerase (No1) | D-ribulose 5-phosphate + 2.1368e-07 prot_W0TD99 → D-xylulose 5-phosphate | cytoplasm | - | RPE1 | -
triose-phosphate isomerase (reversible) (No1) | glyceraldehyde 3-phosphate + 1.6633e-08 prot_W0TDE9 → dihydroxyacetone phosphate | cytoplasm | - | TPI1 | -
phosphopentomutase (reversible) | ribose-5-phosphate → alpha-D-ribose 1-phosphate(2-) | cytoplasm | 5.4.2.2, 5.4.2.7 | PGM1 or PGM2 or PRM15 | -
phosphopentomutase | alpha-D-ribose 1-phosphate(2-) → ribose-5-phosphate | cytoplasm | 5.4.2.2, 5.4.2.7 | PGM1 or PGM2 or PRM15 | -
ribose-5-phosphate isomerase (reversible) | ribose-5-phosphate → D-ribulose 5-phosphate | cytoplasm | 5.3.1.6 | RKI1 | -
phosphomannomutase (reversible) (No1) | D-mannose 6-phosphate + 2.775e-05 prot_W0TE22 → D-mannose 1-phosphate | cytoplasm | - | SEC53 | -
phosphomannomutase (No1) | D-mannose 1-phosphate + 6.3131e-05 prot_W0TE22 → D-mannose 6-phosphate | cytoplasm | - | SEC53 | -
UTP-glucose-1-phosphate uridylyltransferase (No1) | D-glucose 1-phosphate + H+ + UTP + 2.9728e-06 prot_W0TEV0 → diphosphate + UDP-D-glucose | cytoplasm | - | UGP1 | -
UDPglucose 4-epimerase | UDP-D-glucose → UDP-D-galactose | cytoplasm | 5.1.3.2, 5.1.3.3 | GAL10 | -
UDPglucose 4-epimerase (reversible) | UDP-D-galactose → UDP-D-glucose | cytoplasm | 5.1.3.2, 5.1.3.3 | GAL10 | -
UTP-glucose-1-phosphate uridylyltransferase (reversible) (No1) | diphosphate + UDP-D-glucose + 4.3745e-05 prot_W0TEV0 → D-glucose 1-phosphate + H+ + UTP | cytoplasm | - | UGP1 | -
UDP-N-acetylglucosamine diphosphorylase | H+ + N-acetyl-alpha-D-glucosamine 1-phosphate + UTP → diphosphate + UDP-N-acetyl-alpha-D-glucosamine | cytoplasm | 2.7.7.23 | QRI1 | -
UDP-N-acetylglucosamine diphosphorylase (reversible) | diphosphate + UDP-N-acetyl-alpha-D-glucosamine → H+ + N-acetyl-alpha-D-glucosamine 1-phosphate + UTP | cytoplasm | 2.7.7.23 | QRI1 | -
phosphoacetylglucosamine mutase (reversible) (No1) | N-acetyl-alpha-D-glucosamine 1-phosphate + 9.4482e-05 prot_W0TFE1 → N-acetyl-D-glucosamine 6-phosphate | cytoplasm | - | PCM1 | -
phosphoacetylglucosamine mutase (No1) | N-acetyl-D-glucosamine 6-phosphate + 9.4482e-05 prot_W0TFE1 → N-acetyl-alpha-D-glucosamine 1-phosphate | cytoplasm | - | PCM1 | -
mevalonate kinase (UTP) (No1) | (R)-mevalonate + UTP + 1.2684e-05 prot_W0T9Z2 → (R)-5-phosphomevalonic acid + H+ + UDP | cytoplasm | - | ERG12 | -
phosphoglycerate mutase (reversible) (No2) | 5.2411e-07 prot_W0T6W1 + pmet_r_0893_REV → 3-phosphonato-D-glycerate(3-) | cytoplasm | - | GPM1 | -
malate dehydrogenase, cytoplasmic (reversible) | H+ + NADH + oxaloacetate → (S)-malate + NAD | cytoplasm | 1.1.1.37 | MDH2 | -
fumarase, cytoplasmic (reversible) | (S)-malate → fumarate + H2O | cytoplasm | 4.2.1.2 | FUM1 | -
argininosuccinate lyase (reversible) | fumarate + L-arginine → (N(omega)-L-arginino)succinic acid | cytoplasm | 4.3.2.1 | ARG4 | -
argininosuccinate synthase (reversible) | (N(omega)-L-arginino)succinic acid + AMP + diphosphate + H+ → ATP + L-aspartate + L-citrulline | cytoplasm | 6.3.4.5 | ARG1 | -
phosphoribosyl amino imidazolesuccinocarbozamide synthetase | ATP + L-aspartate + phosphoribosyl-carboxy-aminoimidazole → 5'-phosphoribosyl-4-(N-succinocarboxamide)-5-aminoimidazole + ADP + H+ + phosphate | cytoplasm | 6.3.2.6 | ADE1 | -
adenylosuccinate lyase (AICAR) (No1) | 5'-phosphoribosyl-4-(N-succinocarboxamide)-5-aminoimidazole + 3.7037e-05 prot_W0T7J6 → AICAR + fumarate | cytoplasm | - | ADE13 | -
phosphoribosylaminoimidazolecarboxamide formyltransferase | 10-formyl-THF + AICAR → phosphoribosyl-formamido-carboxamide + THF | cytoplasm | 2.1.2.3, 3.5.4.10 | ADE16 or ADE17 | -
inosine monophosphate cyclohydrolase | phosphoribosyl-formamido-carboxamide → H2O + IMP | cytoplasm | 2.1.2.3, 3.5.4.10 | ADE16 or ADE17 | -
inosine monophosphate cyclohydrolase (reversible) | H2O + IMP → phosphoribosyl-formamido-carboxamide | cytoplasm | 2.1.2.3, 3.5.4.10 | ADE16 or ADE17 | -
phosphoribosylaminoimidazolecarboxamide formyltransferase (reversible) | phosphoribosyl-formamido-carboxamide + THF → 10-formyl-THF + AICAR | cytoplasm | 2.1.2.3, 3.5.4.10 | ADE16 or ADE17 | -
glycine hydroxymethyltransferase | L-serine + THF → 5,10-methylenetetrahydrofolate + H2O + L-glycine | cytoplasm | 2.1.2.1 | SHM2 | -
glycine hydroxymethyltransferase (reversible) | 5,10-methylenetetrahydrofolate + H2O + L-glycine → L-serine + THF | cytoplasm | 2.1.2.1 | SHM2 | -
L-serine deaminase | L-serine → ammonium + pyruvate | cytoplasm | 4.3.1.17, 4.3.1.19 | CHA1 | -
adenylosuccinate lyase (reversible) (No1) | AMP + fumarate + 9.5785e-05 prot_W0T7J6 → adenylo-succinate | cytoplasm | - | ADE13 | -
adenylosuccinate lyase (No1) | adenylo-succinate + 3.7037e-05 prot_W0T7J6 → AMP + fumarate | cytoplasm | - | ADE13 | -
aspartate kinase (No1) | ATP + L-aspartate + 1.2237e-06 prot_W0TC56 → 4-phospho-L-aspartate + ADP | cytoplasm | - | HOM3 | -
aspartate-semialdehyde dehydrogenase | 4-phospho-L-aspartate + H+ + NADPH → L-aspartate 4-semialdehyde + NADP(+) + phosphate | cytoplasm | 1.2.1.11 | HOM2 | -
homoserine dehydrogenase (NADH) | H+ + L-aspartate 4-semialdehyde + NADH → L-homoserine + NAD | cytoplasm | 1.1.1.3 | HOM6 | -
homoserine dehydrogenase (NADP) | H+ + L-aspartate 4-semialdehyde + NADPH → L-homoserine + NADP(+) | cytoplasm | 1.1.1.3 | HOM6 | -
arginase (No1) | H2O + L-arginine + 0.0010288 prot_W0TCC3 → ornithine + urea | cytoplasm | - | CAR1 | -
ornithine carbamoyltransferase | carbamoyl phosphate + ornithine → H+ + L-citrulline + phosphate | cytoplasm | 2.1.3.3 | ARG3 | -
ornithine decarboxylase | H+ + ornithine → CO2 + putrescine | cytoplasm | 4.1.1.17 | SPE1 | -
aspartate transaminase (reversible) (No2) | 4.8393e-07 prot_W0T718 + pmet_r_0216_REV → 2-oxoglutarate + L-aspartate | cytoplasm | - | AAT1 | -
aspartate transaminase (No2) | pmet_r_0216 + 8.6266e-07 prot_W0T718 → L-glutamate + oxaloacetate | cytoplasm | - | AAT1 | -
phosphoserine phosphatase (L-serine) | 3-phospho-serine + H2O → L-serine + phosphate | cytoplasm | 3.1.3.3 | SER2 | -
phosphoribosylpyrophosphate amidotransferase (No1) | H2O + L-glutamine + PRPP + 9.7982e-05 prot_W0T3E2 → 5-phosphoribosylamine + diphosphate + L-glutamate | cytoplasm | - | ADE4 | -
aldehyde dehydrogenase (2-methylbutanol, NAD) (No1) | 2-methylbutanal + H+ + NADH + 8.0515e-06 prot_W0TFU0 → 2-methylbutanol + NAD | cytoplasm | - | SFA1 | -
L-aminoadipate-semialdehyde dehydrogenase (NADPH) | ATP + H+ + L-2-aminoadipate + NADPH → AMP + diphosphate + L-allysine + NADP(+) | cytoplasm | 1.2.1.31, 1.2.1.95, 2.7.8.7 | LYS2 and LYS5 | -
isopentenyl-diphosphate D-isomerase | isopentenyl diphosphate → prenyl diphosphate(3-) | cytoplasm | 5.3.3.2 | IDI1 | -
isopentenyl-diphosphate D-isomerase (reversible) | prenyl diphosphate(3-) → isopentenyl diphosphate | cytoplasm | 5.3.3.2 | IDI1 | -
mevalonate kinase (ctp) (No1) | (R)-mevalonate + CTP + 1.2684e-05 prot_W0T9Z2 → (R)-5-phosphomevalonic acid + CDP + H+ | cytoplasm | - | ERG12 | -
nucleoside diphosphate kinase (No1) | ATP + CDP + 1.0522e-06 prot_W0T4F5 → ADP + CTP | cytoplasm | - | YNK1 | -
mevalonate kinase (gtp) (No1) | (R)-mevalonate + GTP + 1.2684e-05 prot_W0T9Z2 → (R)-5-phosphomevalonic acid + GDP + H+ | cytoplasm | - | ERG12 | -
aldehyde dehydrogenase (isoamyl alcohol, NAD) (No1) | 3-methylbutanal + H+ + NADH + 8.0515e-06 prot_W0TFU0 → isoamylol + NAD | cytoplasm | - | SFA1 | -
3',5'-bisphosphate nucleotidase | adenosine 3',5'-bismonophosphate + H2O → AMP + phosphate | cytoplasm | 3.1.3.7 | MET22 | -
acetyl-CoA C-acyltransferase (palmitoyl-CoA) | 3-oxooctadecanoyl-CoA + CoA → acetyl-CoA + palmitoyl-CoA | peroxisome | 2.3.1.16 | POT1 | -
citrate synthase, peroxisomal | acetyl-CoA + H2O + oxaloacetate → citrate + CoA + H+ | peroxisome | 2.3.3.16 | CIT2 | -
acetyl-CoA C-acyltransferase (tetracosanoyl-CoA) | 3-oxohexacosanoyl-CoA + CoA → acetyl-CoA + tetracosanoyl-CoA | peroxisome | 2.3.1.16 | POT1 | -
acetyl-CoA C-acyltransferase (myristoyl-CoA) | 3-oxopalmitoyl-CoA + CoA → acetyl-CoA + myristoyl-CoA | peroxisome | 2.3.1.16 | POT1 | -
acetyl-CoA C-acyltransferase (lauroyl-CoA) | 3-oxotetradecanoyl-CoA + CoA → acetyl-CoA + lauroyl-CoA | peroxisome | 2.3.1.16 | POT1 | -
acetyl-CoA C-acyltransferase (octanoyl-CoA) | 3-oxodecanoyl-CoA + CoA → acetyl-CoA + octanoyl-CoA | peroxisome | 2.3.1.16 | POT1 | -
acetyl-CoA C-acyltransferase (decanoyl-CoA) | 3-oxolauroyl-CoA + CoA → acetyl-CoA + decanoyl-CoA | peroxisome | 2.3.1.16 | POT1 | -

Subsystem: Biosynthesis of antibiotics